EMBL GEMs Chlamydia ibidis 10 1398 6: Citric Acid Cycle
Organism: Chlamydia ibidis 10 1398 6
6 reactions and 10 genes.
The model file names no subsystems; reactions are grouped by the subsystem or pathway that their identifiers have in BiGG, VMH, KEGG or MetaCyc, so a group may be only a fragment of its pathway.

1. 2-Oxogluterate dehydrogenase, EC 2.3.1.61
   2-Oxoglutarate + CoA + NAD+ -> CO2 + NADH + Succinyl-CoA  (cytosol)
   Genes: WP_020370037.1 and WP_020370631.1 and WP_020370939.1

2. Succinyl-CoA synthetase (ADP-forming), EC 6.2.1.5
   ATP + CoA + Succinate <-> ADP + Phosphate + Succinyl-CoA  (cytosol)
   Genes: WP_020370490.1 and WP_020370491.1

3. Fumarase, EC 4.2.1.2
   Fumarate + H2O <-> L-Malate  (cytosol)
   Genes: WP_020370455.1

4. Malate dehydrogenase, EC 1.1.1.37
   L-Malate + NAD+ <-> H+ + NADH + Oxaloacetate  (cytosol)
   Genes: WP_020370441.1

5. 2 oxoglutarate decarboxylase, EC 4.1.1.71
   2-Oxoglutarate + H+ -> CO2 + Succinic semialdehyde  (cytosol)
   Genes: WP_020370037.1

6. Succinate dehydrogenase, EC 1.3.5.1
   FADH2 + Fumarate -> FAD + Succinate  (cytosol)
   Genes: WP_020370710.1 and WP_035392245.1 and WP_081031122.1

Genes: WP_020370037.1, WP_020370631.1, WP_020370939.1, WP_020370455.1, WP_020370441.1, WP_020370710.1, WP_035392245.1, WP_081031122.1, WP_020370490.1, WP_020370491.1